# Cysteine and methionine metabolism - Pseudomonas alabamensis USDA-ARS-USMARC-56711
KEGG pathway pass00270
Organism: Pseudomonas alabamensis USDA-ARS-USMARC-56711
Derived from the reference map by orthology, which does not show that the pathway is active here.
Only part of this genome's gene assignments is listed here.
Class: Metabolism > Amino acid metabolism

[Reactions]
- S-Methyl-5-thio-D-ribose 1-phosphate <=> S-Methyl-5-thio-D-ribulose 1-phosphate (R04420, EC 5.3.1.23). Catalysed by methylthioribose-1-phosphate isomerase: APT63_15100.
- (S)-2-Aminobutanoate => gamma-L-Glutamyl-L-2-aminobutyrate. ATP + L-Glutamate + (S)-2-Aminobutanoate <=> ADP + Orthophosphate + gamma-L-Glutamyl-L-2-aminobutyrate (R10993, EC 6.3.2.2). Catalysed by glutamate---cysteine ligase: APT63_00930.
